# Propanoate metabolism - Streptomyces clavuligerus
KEGG pathway sclf00640
Organism: Streptomyces clavuligerus (Prokaryotes > Bacteria > Actinomycetota > Streptomyces)
Derived from the reference map by orthology, which does not show that the pathway is active here.
Class: Metabolism > Carbohydrate metabolism

Propanoyl-CoA metabolism, propanoyl-CoA => succinyl-CoA (module M00741, complete in this genome)
(1) Propanoyl-CoA => (S)-Methylmalonyl-CoA. ATP + Propanoyl-CoA + HCO3- <=> ADP + Orthophosphate + (S)-Methylmalonyl-CoA (R01859, EC 6.4.1.3). Catalysed by propionyl-CoA carboxylase alpha subunit: BB341_11645; propionyl-CoA carboxylase beta subunit: BB341_09545; acetyl-CoA/propionyl-CoA/long-chain acyl-CoA carboxylase, biotin carboxylase, biotin carboxyl carrier protein: BB341_09560, BB341_18620.
(2) (S)-Methylmalonyl-CoA <=> (R)-Methylmalonyl-CoA. (R)-Methylmalonyl-CoA <=> (S)-Methylmalonyl-CoA (R02765, EC 5.1.99.1). Catalysed by methylmalonyl-CoA/ethylmalonyl-CoA epimerase: BB341_07295.
(3) (R)-Methylmalonyl-CoA <=> Succinyl-CoA (R00833, EC 5.4.99.2). Catalysed by methylmalonyl-CoA mutase: BB341_26540, BB341_26545; methylmalonyl-CoA mutase, N-terminal domain: BB341_09805.

Further reactions
* Propanoyl-CoA <=> Propenoyl-CoA. Propanoyl-CoA + Oxygen <=> Propenoyl-CoA + Hydrogen peroxide (R12356, EC 1.3.3.6). Catalysed by acyl-CoA oxidase: BB341_18870.
* Propenoyl-CoA <=> 3-Hydroxypropionyl-CoA. 3-Hydroxypropionyl-CoA <=> Propenoyl-CoA + H2O (R03045, EC 4.2.1.17). Catalysed by enoyl-CoA hydratase: BB341_28845, BB341_28855, BB341_11630, BB341_21995, BB341_26940; 3-hydroxyacyl-CoA dehydrogenase / enoyl-CoA hydratase / 3-hydroxybutyryl-CoA epimerase: BB341_02940.
* 3-Oxopropanoate => Acetyl-CoA. 3-Oxopropanoate + CoA + NAD+ <=> Acetyl-CoA + CO2 + NADH + H+ (R00705, EC 1.2.1.18, 1.2.1.27). Catalysed by malonate-semialdehyde dehydrogenase (acetylating) / methylmalonate-semialdehyde dehydrogenase: BB341_18840, BB341_28865.
* 3-Oxopropanoate => Acetyl-CoA. 3-Oxopropanoate + CoA + NADP+ <=> Acetyl-CoA + CO2 + NADPH + H+ (R00706, EC 1.2.1.18). Catalysed by malonate-semialdehyde dehydrogenase (acetylating) / methylmalonate-semialdehyde dehydrogenase: BB341_18840, BB341_28865.
* Propanoyl-CoA <=> Propionyladenylate. Propionyladenylate + CoA <=> AMP + Propanoyl-CoA (R00926, EC 6.2.1.1). Catalysed by acetyl-CoA synthetase: BB341_15720, BB341_04025.
* Propionyladenylate <=> Propanoate. ATP + Propanoate <=> Diphosphate + Propionyladenylate (R01354, EC 6.2.1.1). Catalysed by acetyl-CoA synthetase: BB341_15720, BB341_04025.
* Propanoate <=> Propanoyl-CoA. ATP + Propanoate + CoA <=> ADP + Orthophosphate + Propanoyl-CoA (R00920, EC 6.2.1.13). Catalysed by acetate---CoA ligase (ADP-forming): BB341_11425.
* Propanoyl phosphate <=> Propanoyl-CoA. Propanoyl-CoA + Orthophosphate <=> Propanoyl phosphate + CoA (R00921, EC 2.3.1.8). Catalysed by phosphate acetyltransferase: BB341_07190.
* Thiamin diphosphate + 2-Oxobutanoate => 2-(alpha-Hydroxypropyl)thiamine diphosphate. 2-Oxobutanoate + Thiamin diphosphate <=> 2-(alpha-Hydroxypropyl)thiamine diphosphate + CO2 (R10996, EC 1.2.4.4). Catalysed by 2-oxoisovalerate dehydrogenase E1 component subunit alpha: BB341_13690, BB341_13600; 2-oxoisovalerate dehydrogenase E1 component subunit beta: BB341_13595, BB341_13685.
* 2-(alpha-Hydroxypropyl)thiamine diphosphate + Enzyme N6-(lipoyl)lysine <=> Enzyme N6-(S-propyldihydrolipoyl)lysine + Thiamin diphosphate (R10997, EC 1.2.4.4). Catalysed by 2-oxoisovalerate dehydrogenase E1 component subunit alpha: BB341_13690, BB341_13600; 2-oxoisovalerate dehydrogenase E1 component subunit beta: BB341_13595, BB341_13685.
* Enzyme N6-(S-propyldihydrolipoyl)lysine => Enzyme N6-(dihydrolipoyl)lysine + Propanoyl-CoA. Propanoyl-CoA + Enzyme N6-(dihydrolipoyl)lysine <=> CoA + Enzyme N6-(S-propyldihydrolipoyl)lysine (R10998, EC 2.3.1.168). Catalysed by 2-oxoisovalerate dehydrogenase E2 component (dihydrolipoyl transacylase): BB341_13590, BB341_13680.
* Enzyme N6-(dihydrolipoyl)lysine => Enzyme N6-(lipoyl)lysine. Enzyme N6-(dihydrolipoyl)lysine + NAD+ <=> Enzyme N6-(lipoyl)lysine + NADH + H+ (R07618, EC 1.8.1.4). Catalysed by dihydrolipoyl dehydrogenase: BB341_21130.
* Propanoate <=> Propanoyl phosphate. ATP + Propanoate <=> ADP + Propanoyl phosphate (R01353, EC 2.7.2.1). Catalysed by acetate kinase: BB341_07195.
* 3-Oxopropanoate <=> beta-Alanine. L-Alanine + 3-Oxopropanoate <=> Pyruvate + beta-Alanine (R00907, EC 2.6.1.18). Catalysed by beta-alanine--pyruvate transaminase: BB341_04150.
* beta-Alanine <=> 3-Oxopropanoate. beta-Alanine + 2-Oxoglutarate <=> 3-Oxopropanoate + L-Glutamate (R00908, EC 2.6.1.19). Catalysed by 4-aminobutyrate aminotransferase: BB341_03775; 4-aminobutyrate aminotransferase / (S)-3-amino-2-methylpropionate transaminase / 5-aminovalerate transaminase: BB341_05990.
* Acetyl-CoA => Malonyl-CoA. ATP + Acetyl-CoA + HCO3- <=> ADP + Orthophosphate + Malonyl-CoA (R00742, EC 6.4.1.2). Catalysed by acetyl-CoA/propionyl-CoA/long-chain acyl-CoA carboxylase, biotin carboxylase, biotin carboxyl carrier protein: BB341_09560, BB341_18620.
* (S)-Methylmalonate semialdehyde => Propanoyl-CoA. (S)-Methylmalonate semialdehyde + CoA + NAD+ <=> Propanoyl-CoA + CO2 + NADH + H+ (R00935, EC 1.2.1.27). Catalysed by malonate-semialdehyde dehydrogenase (acetylating) / methylmalonate-semialdehyde dehydrogenase: BB341_18840, BB341_28865.
* Succinate <=> Succinyl-CoA. ATP + Succinate + CoA <=> ADP + Orthophosphate + Succinyl-CoA (R00405, EC 6.2.1.5). Catalysed by succinyl-CoA synthetase alpha subunit: BB341_10030; succinyl-CoA synthetase beta subunit: BB341_10035.

Modules complete in this genome
* Propanoyl-CoA metabolism, propanoyl-CoA => succinyl-CoA (M00741)
